Oxidative phosphorylation in Thermopolyspora flexuosa

Class: Energy metabolism. Proteins placed by automatic annotation (unreviewed entries).

Member: cytochrome-c oxidase (EC 7.1.1.9). Genes: FHX40_1508 (A0A543IW67), FHX40_2869 (A0A543IZZ4)
  4 Fe(II)-[cytochrome c] + O2 + 8 H(+)(in) = 4 Fe(III)-[cytochrome c] + 2 H2O + 4 H(+)(out) [RHEA:11436]
